DTTP biosynthesis in Algoriphagus ornithinivorans

Class: Pyrimidine metabolism. Proteins placed by automatic annotation (unreviewed entries).

Member: thymidylate synthase (EC 2.1.1.45). Genes: thyA (SAMN04488519_107140, A0A1I5HMN3)
  dUMP + (6R)-5,10-methylene-5,6,7,8-tetrahydrofolate = 7,8-dihydrofolate + dTMP [RHEA:12104]
